ENDOVE SYNDROME, LIMB-BRAIN TYPE
Mus musculus, Rat Genome Database disease ontology annotations

This is a disease characterized by marked mesomelic shortening of the lower limbs due to severe hypoplasia of the tibia and fibula. The talus is absent and foot bones are rudimentary. Hands have four short, malformed fingers, and nails are absent on some fingers. In addition, there is cerebellar aplasia with hypoplasia of the brain stem.

Identifier: DOID:9000530
Synonyms: EN1 SYNDROME; ENDOVESLB; Limb-brain ENDOVE syndrome; MESOMELIA OF LOWER EXTREMITIES WITH HAND, FOOT, AND BRAIN ANOMALIES; MLEHFB
Parent terms: is a Neurodevelopmental Disorders; is a Congenital Limb Deformities
Evidence codes: ISO sequence orthology

Genes annotated directly (1):
- En1 (engrailed 1): ISO from ClinVar; ISO from OMIM
